GMP biosynthesis in Acinetobacter marinus

Class: Purine metabolism. Proteins placed by automatic annotation (unreviewed entries).

Sub-pathway: GMP from XMP (L-Gln route)
Step 1 of 1: GMP synthase (glutamine-hydrolyzing) (EC 6.3.5.2). Genes: guaA (SAMN05421749_10574, A0A1G6LI27)
  XMP + L-glutamine + ATP + H2O = GMP + L-glutamate + AMP + diphosphate + 2 H(+) [RHEA:11680]
